Isomerases: racemases and epimerases (EC 5.1) in the metabolic network seed_Seed190304_1 of Fusobacterium nucleatum subsp. nucleatum (strain ATCC 25586 / DSM 15643 / BCRC 10681 / CIP 101130 / JCM 8532 / KCTC 2640 / LMG 13131 / VPI 4355)

- glutamate racemase (rxn00193): D-glutamate <=> L-glutamate [cytoplasm]. Genes: peg.1737. EC 5.1.1.3
- D-Ribulose-5-phosphate 3-epimerase (rxn01116): D-ribulose 5-phosphate <=> D-xylulose 5-phosphate [cytoplasm]. Genes: peg.1256. EC 5.1.3.1
- ADP-D-glycero-D-manno-heptose 6-epimerase (rxn03511): ADP-D-glycero-beta-D-manno-heptose <=> ADP-L-glycero-beta-D-manno-heptose [cytoplasm]. Genes: peg.198. EC 5.1.3.20
- dTDP-4-dehydro-6-deoxy-D-glucose 3,5-epimerase (rxn02000): dTDP-4-dehydro-beta-L-rhamnose <=> dTDP-4-dehydro-6-deoxy-alpha-D-glucose [cytoplasm]. Genes: peg.194. EC 5.1.3.13
- UDP-N-acetyl-D-glucosamine 4-epimerase (rxn00295): UDP-N-acetyl-alpha-D-galactosamine <=> UDP-N-acetyl-alpha-D-glucosamine [cytoplasm]. Genes: peg.573 or peg.961 or peg.189. EC 5.1.3.2, 5.1.3.7
- UDP-glucose 4-epimerase (rxn00214): UDP-alpha-D-galactose <=> UDP-alpha-D-glucose [cytoplasm]. Genes: peg.573 or peg.961 or peg.189. EC 5.1.3.2
- N-Acetyl-D-glucosamine 6-phosphate 2-epimerase (rxn01506): N-acetyl-D-mannosamine 6-phosphate <=> N-acetyl-beta-D-glucosamine 6-phosphate + 2 H(+) [cytoplasm]. Genes: peg.2049. EC 5.1.3.9
- alanine racemase (rxn00283): D-alanine <=> L-alanine [cytoplasm]. Genes: peg.1067 or peg.989. EC 5.1.1.1
